Purine salvage in Halorubrum lacusprofundi ATCC 49239

Genome GCF_000022205.1 (Euryarchaeota); 3 of 5 orthologous groups present.

- XapA, Purine nucleoside phosphorylase (COG0005; EC 2.4.2.1): HLAC_RS02095 (WP_012659663.1, 296 aa)
- Apt, Adenine/guanine phosphoribosyltransferases (COG0503; EC 2.4.2.7): HLAC_RS01265 (WP_012659500.1, 237 aa), HLAC_RS05530 (WP_015909859.1, 189 aa)
- Hpt1, Hypoxanthine phosphoribosyltransferase (COG2236; EC  2.4.2.8;EC 2.4.2.22): HLAC_RS02135 (WP_012659670.1, 231 aa)
Not found in this genome: DeoD (COG0813), HptA (COG0634)
